Organism: Mannheimia varigena USDA-ARS-USMARC-1296. Proteins placed by automatic annotation (unreviewed entries).

Member: 4-hydroxybenzoate polyprenyltransferase (EC 2.5.1.39). Genes: ubiA (X808_12380, W0QB61)
  all-trans-octaprenyl diphosphate + 4-hydroxybenzoate = 4-hydroxy-3-(all-trans-octaprenyl)benzoate + diphosphate [RHEA:27782]
Member: 2-methoxy-6-polyprenyl-1,4-benzoquinol methylase (EC 2.1.1.201); demethylmenaquinone methyltransferase (EC 2.1.1.163). Genes: ubiE (X808_18490, W0QBU4)
  a 2-methoxy-6-(all-trans-polyprenyl)benzene-1,4-diol + S-adenosyl-L-methionine = a 5-methoxy-2-methyl-3-(all-trans-polyprenyl)benzene-1,4-diol + S-adenosyl-L-homocysteine + H(+) [RHEA:28286]
  a 2-demethylmenaquinol + S-adenosyl-L-methionine = a menaquinol + S-adenosyl-L-homocysteine + H(+) [RHEA:42640]
Member: 4-hydroxy-3-polyprenylbenzoate decarboxylase (EC 4.1.1.98). Genes: ubiD (X808_17320, W0QDA7)
  a 4-hydroxy-3-(all-trans-polyprenyl)benzoate + H(+) = a 2-(all-trans-polyprenyl)phenol + CO2 [RHEA:41680]
Member: 3-demethylubiquinol 3-O-methyltransferase (EC 2.1.1.64); 2-polyprenyl-6-hydroxyphenol methylase (EC 2.1.1.222). Genes: ubiG (X808_15850, W0QE17)
  a 3-demethylubiquinol + S-adenosyl-L-methionine = a ubiquinol + S-adenosyl-L-homocysteine + H(+) [RHEA:44380]
  a 3-(all-trans-polyprenyl)benzene-1,2-diol + S-adenosyl-L-methionine = a 2-methoxy-6-(all-trans-polyprenyl)phenol + S-adenosyl-L-homocysteine + H(+) [RHEA:31411]
Other members. Genes: X808_1880 (W0QA68), X808_16040 (W0QB55), X808_6670 (W0QBK0), ubiK (X808_15700, W0QCS0), ubiB (X808_18470, W0QDL4), ubiJ (X808_18480, W0QGK2)

Pathway: ubiquinone biosynthesis (cofactor biosynthesis) in Mannheimia varigena USDA-ARS-USMARC-1296.
